UMP biosynthesis via de novo pathway in Pseudomonas reidholzensis

Class: Pyrimidine metabolism. Proteins placed by automatic annotation (unreviewed entries).

Sub-pathway: (S)-dihydroorotate from bicarbonate
Step 1 of 3: carbamoyl-phosphate synthase (glutamine-hydrolyzing) (EC 6.3.5.5); glutaminase (EC 3.5.1.2). Genes: carA (CCOS865_00654, A0A383RPH3)
  hydrogencarbonate + L-glutamine + 2 ATP + H2O = carbamoyl phosphate + L-glutamate + 2 ADP + phosphate + 2 H(+) [RHEA:18633]
  L-glutamine + H2O = L-glutamate + NH4(+) [RHEA:15889]
Step 1 of 3: carbamoyl-phosphate synthase (glutamine-hydrolyzing) (EC 6.3.5.5); carbamoyl-phosphate synthase (ammonia) (EC 6.3.4.16). Genes: carB (CCOS865_00653, A0A383RNE3)
  hydrogencarbonate + L-glutamine + 2 ATP + H2O = carbamoyl phosphate + L-glutamate + 2 ADP + phosphate + 2 H(+) [RHEA:18633]
  hydrogencarbonate + NH4(+) + 2 ATP = carbamoyl phosphate + 2 ADP + phosphate + 2 H(+) [RHEA:18029]
Step 2 of 3: aspartate carbamoyltransferase (EC 2.1.3.2). Genes: pyrB (CCOS865_05396, A0A383S1C7)
  carbamoyl phosphate + L-aspartate = N-carbamoyl-L-aspartate + phosphate + H(+) [RHEA:20013]
Step 3 of 3: dihydroorotase (EC 3.5.2.3). Genes: pyrC (CCOS865_03223, A0A383RWB6)
  (S)-dihydroorotate + H2O = N-carbamoyl-L-aspartate + H(+) [RHEA:24296]

Sub-pathway: orotate from (S)-dihydroorotate (quinone route)
Step 1 of 1: dihydroorotate dehydrogenase (quinone) (EC 1.3.5.2). Genes: pyrD (CCOS865_01563, A0A383RQI6)
  (S)-dihydroorotate + a quinone = orotate + a quinol [RHEA:30187]

Sub-pathway: UMP from orotate
Step 1 of 2: orotate phosphoribosyltransferase (EC 2.4.2.10). Genes: pyrE (CCOS865_00228, A0A383RLN5)
  orotidine 5'-phosphate + diphosphate = orotate + 5-phospho-alpha-D-ribose 1-diphosphate [RHEA:10380]
Step 2 of 2: orotidine-5'-phosphate decarboxylase (EC 4.1.1.23). Genes: pyrF (CCOS865_01705, A0A383RQX6)
  orotidine 5'-phosphate + H(+) = UMP + CO2 [RHEA:11596]
